Thiamine diphosphate biosynthesis in Kordia antarctica

Class: Cofactor biosynthesis. Proteins placed by automatic annotation (unreviewed entries).

Sub-pathway: thiamine phosphate from 4-amino-2-methyl-5-diphosphomethylpyrimidine and 4-methyl-5-(2-phosphoethyl)-thiazole
Step 1 of 1: thiamine phosphate synthase (EC 2.5.1.3). Genes: thiE (IMCC3317_04760, A0A7L4ZF45)
  4-methyl-5-(2-phosphooxyethyl)-thiazole + 4-amino-2-methyl-5-(diphosphooxymethyl)pyrimidine + H(+) = thiamine phosphate + diphosphate [RHEA:22328]
  2-[(2R,5Z)-2-carboxy-4-methylthiazol-5(2H)-ylidene]ethyl phosphate + 4-amino-2-methyl-5-(diphosphooxymethyl)pyrimidine + 2 H(+) = thiamine phosphate + CO2 + diphosphate [RHEA:47844]
  2-(2-carboxy-4-methylthiazol-5-yl)ethyl phosphate + 4-amino-2-methyl-5-(diphosphooxymethyl)pyrimidine + 2 H(+) = thiamine phosphate + CO2 + diphosphate [RHEA:47848]

Sub-pathway: thiamine diphosphate from thiamine phosphate
Step 1 of 1: thiamine-phosphate kinase (EC 2.7.4.16). Genes: thiL (IMCC3317_33490, A0A7L4ZP36)
  thiamine phosphate + ATP = thiamine diphosphate + ADP [RHEA:15913]
